One subsystem of EMBL GEMs Bosea lupini LMG 26383 CCUG 61248 R 45681, a genome-scale metabolic model of Bosea lupini LMG 26383 CCUG 61248 R 45681: 5 reactions and 5 genes.
The model file names no subsystems; reactions are grouped by the subsystem or pathway that their identifiers have in BiGG, VMH, KEGG or MetaCyc, so a group may be only a fragment of its pathway.

- ATP + Deamino-NAD+ + L-Glutamine + H2O => AMP + L-Glutamate + H+ + NAD+ + Diphosphate in the cytosol. Nicotinate-mononucleotide adenylyltransferase (EC 6.3.5.1), encoded by WP_091830734.1.
- H2O + NMN => Phosphate + N Ribosylnicotinamide C11H15N2O5 in the cytosol. Nicotinamide ribonucleotide phosphohydrolase (EC 3.1.3.5), encoded by WP_091836519.1 or WP_091837537.1 or WP_091841414.1.
- Phosphate + N Ribosylnicotinamide C11H15N2O5 <=> H+ + Nicotinamide + Alpha-D-Ribose 1-phosphate in the cytosol. Purine nucleoside phosphorylase (EC 2.4.2.1), encoded by WP_091835537.1.
- ATP + Nicotinate D-ribonucleoside => ADP + H+ + Nicotinate D-ribonucleotide in the cytosol. Nicotinate D-ribonucleotide synthase (ATP) (EC 2.7.1.173), encoded by WP_091836519.1 or WP_091837537.1.
- H2O + Nicotinate D-ribonucleotide => Phosphate + Nicotinate D-ribonucleoside in the cytosol. 5'-nucleotidase (EC 3.1.3.5), encoded by WP_091841414.1.

Genes: WP_091830734.1, WP_091836519.1, WP_091837537.1, WP_091841414.1, WP_091835537.1

Subsystem: NAD Metabolism